# Phenylalanine metabolism - Solenopsis invicta (red fire ant)
KEGG pathway soc00360
Organism: Solenopsis invicta (red fire ant) (Eukaryotes > Animals > Insects > Hymenoptera)
Derived from the reference map by orthology, which does not show that the pathway is active here.
Class: Metabolism > Amino acid metabolism

Reactions
* Phenylpyruvate <=> L-Phenylalanine. L-Phenylalanine + 2-Oxoglutarate <=> Phenylpyruvate + L-Glutamate (R00694, EC 2.6.1.1, 2.6.1.5). Catalysed by tyrosine aminotransferase: Tat (105197229); aspartate aminotransferase, cytoplasmic: Got1 (105200828); aspartate aminotransferase, mitochondrial: Got2 (105207681).
* Phenylpyruvate => 2-Hydroxyphenylacetate. Phenylpyruvate + Oxygen <=> 2-Hydroxyphenylacetate + CO2 (R01372, EC 1.13.11.27). Catalysed by 4-hydroxyphenylpyruvate dioxygenase: Hpd (105199245).
* L-Phenylalanine => Phenethylamine. L-Phenylalanine <=> Phenethylamine + CO2 (R00699, EC 4.1.1.28). Catalysed by aromatic-L-amino-acid/L-tryptophan decarboxylase: 105197233, 105197234, 105204749, 105204753.
* L-Phenylalanine => L-Tyrosine. Tetrahydrobiopterin + L-Phenylalanine + Oxygen <=> Dihydrobiopterin + L-Tyrosine + H2O (R01795, EC 1.14.16.1). Catalysed by phenylalanine-4-hydroxylase: Hn (105208034).
